# Pyruvate metabolism - Yersinia mollaretii
KEGG pathway ymo00620
Organism: Yersinia mollaretii (Prokaryotes > Bacteria > Enterobacteria > Yersinia)
The steps and any description are KEGG's general ones. This genome's genes are matched to them by orthology.
Class: Metabolism > Carbohydrate metabolism

## Pyruvate oxidation, pyruvate => acetyl-CoA (module M00307, complete in this genome)
1. Pyruvate + Thiamin diphosphate => 2-(alpha-Hydroxyethyl)thiamine diphosphate. Pyruvate + Thiamin diphosphate <=> 2-(alpha-Hydroxyethyl)thiamine diphosphate + CO2 (R00014, EC 1.2.4.1). Catalysed by pyruvate dehydrogenase E1 component: aceE (HRD69_09215).
2. 2-(alpha-Hydroxyethyl)thiamine diphosphate + Enzyme N6-(lipoyl)lysine <=> [Dihydrolipoyllysine-residue acetyltransferase] S-acetyldihydrolipoyllysine + Thiamin diphosphate (R03270, EC 1.2.4.1). Catalysed by pyruvate dehydrogenase E1 component: aceE.
3. [Dihydrolipoyllysine-residue acetyltransferase] S-acetyldihydrolipoyllysine <=> Acetyl-CoA + Enzyme N6-(dihydrolipoyl)lysine. Acetyl-CoA + Enzyme N6-(dihydrolipoyl)lysine <=> CoA + [Dihydrolipoyllysine-residue acetyltransferase] S-acetyldihydrolipoyllysine (R02569, EC 2.3.1.12). Catalysed by pyruvate dehydrogenase E2 component (dihydrolipoyllysine-residue acetyltransferase): aceF (HRD69_09220).
  Alternative to steps 1-3: Pyruvate => Acetyl-CoA. Pyruvate + CoA + NAD+ <=> Acetyl-CoA + CO2 + NADH + H+ (R00209, EC 1.2.1.104). Catalysed by pyruvate dehydrogenase E1 component: aceE; dihydrolipoyl dehydrogenase: HRD69_04670, lpdA (HRD69_09225); pyruvate dehydrogenase E2 component (dihydrolipoyllysine-residue acetyltransferase): aceF. Alternatively: 2 Reduced ferredoxin + Acetyl-CoA + CO2 + 2 H+ <=> 2 Oxidized ferredoxin + Pyruvate + CoA (R01196, EC 1.2.7.1). Catalysed by pyruvate-ferredoxin/flavodoxin oxidoreductase: nifJ (HRD69_15990). Alternatively: Pyruvate + CoA + Oxidized flavodoxin <=> Acetyl-CoA + CO2 + Reduced flavodoxin (R10866, EC 1.2.8.1). Catalysed by pyruvate-ferredoxin/flavodoxin oxidoreductase: nifJ.
4. Enzyme N6-(dihydrolipoyl)lysine <=> Enzyme N6-(lipoyl)lysine. Enzyme N6-(dihydrolipoyl)lysine + NAD+ <=> Enzyme N6-(lipoyl)lysine + NADH + H+ (R07618, EC 1.8.1.4). Catalysed by dihydrolipoyl dehydrogenase: HRD69_04670, lpdA.

## Phosphate acetyltransferase-acetate kinase pathway, acetyl-CoA => acetate (module M00579, complete in this genome)
1. Acetyl-CoA <=> Acetyl phosphate. Acetyl-CoA + Orthophosphate <=> CoA + Acetyl phosphate (R00230, EC 2.3.1.8). Catalysed by phosphate acetyltransferase: pta (HRD69_11800).
2. Acetyl phosphate <=> Acetate. ATP + Acetate <=> ADP + Acetyl phosphate (R00315, EC 2.7.2.1). Catalysed by acetate kinase: ackA (HRD69_11805).

## CAM (Crassulacean acid metabolism), dark (module M00168, complete in this genome)
1. Phosphoenolpyruvate + CO2 => Oxaloacetate. Orthophosphate + Oxaloacetate <=> H2O + Phosphoenolpyruvate + CO2 (R00345, EC 4.1.1.31). Catalysed by phosphoenolpyruvate carboxylase: ppc (HRD69_04750).
2. Oxaloacetate <=> (S)-Malate. (S)-Malate + NAD+ <=> Oxaloacetate + NADH + H+ (R00342, EC 1.1.1.37). Catalysed by malate dehydrogenase: mdh (HRD69_07935).

## Further reactions
  (S)-Malate <=> Pyruvate + CO2. (S)-Malate + NADP+ <=> Pyruvate + CO2 + NADPH + H+ (R00216, EC 1.1.1.40). Catalysed by malate dehydrogenase (oxaloacetate-decarboxylating)(NADP+): maeB (HRD69_19320).
  Pyruvate <=> Phosphoenolpyruvate. ATP + Pyruvate + H2O <=> AMP + Phosphoenolpyruvate + Orthophosphate (R00199, EC 2.7.9.2). Catalysed by pyruvate, water dikinase: ppsA (HRD69_16350).
  Phosphoenolpyruvate => Pyruvate. ATP + Pyruvate <=> ADP + Phosphoenolpyruvate (R00200, EC 2.7.1.40). Catalysed by pyruvate kinase: pykF (HRD69_16285), pyk (HRD69_16555).
  Acetyl phosphate => Acetate. Acetyl phosphate + H2O <=> Acetate + Orthophosphate (R00317, EC 3.6.1.7). Catalysed by acylphosphatase: yccX (HRD69_17740).
  Acetyl-CoA + Formate <=> Pyruvate. Acetyl-CoA + Formate <=> CoA + Pyruvate (R00212, EC 2.3.1.54). Catalysed by formate C-acetyltransferase: pflB (HRD69_18020).
  Acetate <=> Acetyl adenylate. ATP + Acetate <=> Diphosphate + Acetyl adenylate (R00316, EC 6.2.1.1). Catalysed by acetyl-CoA synthetase: acs (HRD69_07090).
  Acetyl adenylate <=> Acetyl-CoA. Acetyl adenylate + CoA <=> AMP + Acetyl-CoA (R00236, EC 6.2.1.1). Catalysed by acetyl-CoA synthetase: acs.
  Acetyl-CoA => (S)-Malate. (S)-Malate + CoA <=> Acetyl-CoA + H2O + Glyoxylate (R00472, EC 2.3.3.9). Catalysed by malate synthase: aceB (HRD69_03570).
  (S)-Malate <=> Pyruvate. (S)-Malate + NAD+ <=> Pyruvate + CO2 + NADH + H+ (R00214, EC 1.1.1.38). Catalysed by malate dehydrogenase (oxaloacetate-decarboxylating): HRD69_12860.
  Pyruvate => Acetate. Pyruvate + Ubiquinone + H2O <=> Acetate + Ubiquinol + CO2 (R03145, EC 1.2.5.1). Catalysed by pyruvate dehydrogenase (quinone): poxB (HRD69_18135).
  Acetyl-CoA => Malonyl-CoA. ATP + Acetyl-CoA + HCO3- <=> ADP + Orthophosphate + Malonyl-CoA (R00742, EC 6.4.1.2). Catalysed by acetyl-CoA carboxylase, biotin carboxylase subunit: accC (HRD69_03270); acetyl-CoA carboxylase carboxyl transferase subunit alpha: accA (HRD69_00325); acetyl-CoA carboxylase carboxyl transferase subunit beta: accD (HRD69_12250); acetyl-CoA carboxylase biotin carboxyl carrier protein: accB (HRD69_03265).
  Acetyl-CoA => alpha-Isopropylmalate. alpha-Isopropylmalate + CoA <=> Acetyl-CoA + 3-Methyl-2-oxobutanoic acid + H2O (R01213, EC 2.3.3.13). Catalysed by 2-isopropylmalate synthase: HRD69_02980, leuA (HRD69_09010).
  Pyruvate <=> (R)-Lactate. (R)-Lactate + Quinone <=> Pyruvate + Hydroquinone (R11591, EC 1.1.5.12). Catalysed by D-lactate dehydrogenase (quinone): dld (HRD69_12450).
  (R)-Lactate <=> Pyruvate. (R)-Lactate + NAD+ <=> Pyruvate + NADH + H+ (R00704, EC 1.1.1.28). Catalysed by D-lactate dehydrogenase (quinone): dld; D-lactate dehydrogenase: HRD69_15970.
  Oxaloacetate <=> Phosphoenolpyruvate. ATP + Oxaloacetate <=> ADP + Phosphoenolpyruvate + CO2 (R00341, EC 4.1.1.49). Catalysed by phosphoenolpyruvate carboxykinase (ATP): pckA (HRD69_06535).
  Phosphoenolpyruvate => Pyruvate. Nucleoside triphosphate + Pyruvate <=> NDP + Phosphoenolpyruvate (R02320, EC 2.7.1.40). Catalysed by pyruvate kinase: pykF, pyk.
  (S)-Malate <=> Fumarate. (S)-Malate <=> Fumarate + H2O (R01082, EC 4.2.1.2). Catalysed by fumarate hydratase, class I: HRD69_09905; fumarate hydratase, class II: fumC (HRD69_15590).
  Fumarate => Succinate. Quinone + Succinate <=> Hydroquinone + Fumarate (R02164, EC 1.3.5.1). Catalysed by succinate dehydrogenase flavoprotein subunit: frdA (HRD69_07680); succinate dehydrogenase iron-sulfur subunit: HRD69_07675; succinate dehydrogenase subunit C: frdC (HRD69_07670); succinate dehydrogenase subunit D: frdD (HRD69_07665).
  Ethanol <=> Acetaldehyde. Ethanol + NADP+ <=> Acetaldehyde + NADPH + H+ (R00746, EC 1.1.1.2). Catalysed by alcohol dehydrogenase (NADP+): HRD69_02410.
  Acetaldehyde <=> Acetyl-CoA. Acetaldehyde + CoA + NAD+ <=> Acetyl-CoA + NADH + H+ (R00228, EC 1.2.1.10). Catalysed by acetaldehyde dehydrogenase / alcohol dehydrogenase: adhE (HRD69_15045).
  Ethanol <=> Acetaldehyde. Ethanol + NAD+ <=> Acetaldehyde + NADH + H+ (R00754, EC 1.1.1.1). Catalysed by S-(hydroxymethyl)glutathione dehydrogenase / alcohol dehydrogenase: HRD69_12730; acetaldehyde dehydrogenase / alcohol dehydrogenase: adhE.
  (R)-S-Lactoylglutathione => (R)-Lactate. (R)-S-Lactoylglutathione + H2O <=> Glutathione + (R)-Lactate (R01736, EC 3.1.2.6). Catalysed by hydroxyacylglutathione hydrolase: gloB (HRD69_00190), HRD69_17900.
  (R)-Lactaldehyde <=> Methylglyoxal. (R)-Lactaldehyde + NAD+ <=> Methylglyoxal + NADH + H+ (R02527, EC 1.1.1.79). Catalysed by glyoxylate/hydroxypyruvate reductase: ghrA (HRD69_16705).
  (R)-S-Lactoylglutathione <=> Methylglyoxal. (R)-S-Lactoylglutathione <=> Glutathione + Methylglyoxal (R02530, EC 4.4.1.5). Catalysed by lactoylglutathione lyase: gloA (HRD69_16215).

## Other genes on the map
  ghrB (HRD69_05725): glyoxylate/hydroxypyruvate reductase GhrB [K00090; EC 1.1.1.79, 1.1.1.81, 1.1.1.215]
  HRD69_16470: fumarylacetoacetate hydrolase family protein [K29029; EC 5.3.2.2]

## Modules complete in this genome
  Phosphate acetyltransferase-acetate kinase pathway, acetyl-CoA => acetate (M00579)
  CAM (Crassulacean acid metabolism), dark (M00168)
  Pyruvate oxidation, pyruvate => acetyl-CoA (M00307)
